MapMan bin: Phytohormone action > abscisic acid > biosynthesis > neoxanthin biosynthesis cofactor (NXD1)
Species: Cardamine hirsuta
Database: MapMan bin assignment (PLAZA 5.0)
Identifier: 11.1.1.3
Parent bin: Phytohormone action > abscisic acid > biosynthesis

Genes assigned to this bin (1):
- CARHR027570
